Pathway: Teichoic acid biosynthesis - Oceanisphaera profunda
KEGG pathway opf00552
Organism: Oceanisphaera profunda (Prokaryotes > Bacteria > other Gammaproteobacteria > Oceanisphaera)
The steps and any description are KEGG's general ones. This genome's genes are matched to them by orthology.
Class: Metabolism > Glycan biosynthesis and metabolism

[Reactions]
di-trans,poly-cis-Undecaprenyl diphosphate => di-trans,poly-cis-Undecaprenyl phosphate. di-trans,poly-cis-Undecaprenyl diphosphate + H2O <=> di-trans,poly-cis-Undecaprenyl phosphate + Orthophosphate (R05627, EC 3.6.1.27). Catalysed by undecaprenyl-diphosphatase: CBP31_05165.
UDP-N-acetyl-alpha-D-glucosamine => UDP-2-acetamido-4-dehydro-2,6-dideoxyglucose. UDP-N-acetyl-alpha-D-glucosamine <=> UDP-2-acetamido-4-dehydro-2,6-dideoxyglucose + H2O (R10266, EC 4.2.1.135). Catalysed by UDP-N-acetylglucosamine 4,6-dehydratase: CBP31_03345.
